Calvin cycle in Vasconcelosia minhoensis LEGE 07310

Class: Carbohydrate biosynthesis. Proteins placed by automatic annotation (unreviewed entries).

Member: fructose-bisphosphatase (EC 3.1.3.11); sedoheptulose-bisphosphatase (EC 3.1.3.37). Genes: glpX (IQ241_12615, A0A8J7AW19)
  beta-D-fructose 1,6-bisphosphate + H2O = beta-D-fructose 6-phosphate + phosphate [RHEA:11064]
  D-sedoheptulose 1,7-bisphosphate + H2O = D-sedoheptulose 7-phosphate + phosphate [RHEA:17461]
